Organism: Streptococcus pneumoniae D39
Source: SPNE373153Cyc 17.0 (computationally predicted pathway/genome database)

Reaction steps:
1. 5-phospho-α-D-ribose 1-diphosphate + L-glutamine + H2O => 5-phospho-β-D-ribosyl-amine + diphosphate + L-glutamate (EC 2.4.2.14)
   enzyme: amidophosphoribosyltransferase, encoded by purF (SPD_0053); located in cytoplasm
2. 5-phospho-β-D-ribosyl-amine + ATP + glycine => H+ + ADP + phosphate + 5-phospho-ribosyl-glycineamide (EC 6.3.4.13)
   enzyme: phosphoribosylamine--glycine ligase, encoded by purD (SPD_0058); located in cytoplasm
3. 5-phospho-ribosyl-glycineamide + formate + ATP => H+ + 5'-phosphoribosyl-N-formylglycineamide + ADP + phosphate (EC 2.1.2)
   enzyme: phosphoribosylglycinamide formyltransferase, encoded by purK (SPD_0060); located in cytoplasm; evidence: computational, PMID 15189570
4. ATP + 5'-phosphoribosyl-N-formylglycineamide + L-glutamine + H2O => H+ + L-glutamate + ADP + phosphate + 5-phosphoribosyl-N-formylglycineamidine (EC 6.3.5.3)
   enzyme: phosphoribosylformylglycinamidine synthase, encoded by SPD_0052; located in cytoplasm
5. ATP + 5-phosphoribosyl-N-formylglycineamidine => H+ + ADP + phosphate + 5-amino-1-(5-phospho-D-ribosyl)imidazole (EC 6.3.3.1)
   enzyme: phosphoribosylaminoimidazole synthetase, encoded by purM (SPD_0054); located in cytoplasm

Genes (5): purF, purD, purK, SPD_0052, purM

Pathway name: 5-aminoimidazole ribonucleotide biosynthesis II

Identifier: PWY-6122
Pathway class: 5-Aminoimidazole Ribonucleotide Biosynthesis
Part of: purine nucleotides de novo biosynthesis I; superpathway of 5-aminoimidazole ribonucleotide biosynthesis
Linked pathways: 5-amino-1-(5-phospho-D-ribosyl)imidazole -> purine nucleotides de novo biosynthesis I -> purine nucleotides de novo biosynthesis II -> superpathway of thiamin diphosphate biosynthesis I
Evidence: computational
